# Other glycan degradation - Numenius arquata (Eurasian curlew)
KEGG pathway narq00511
Organism: Numenius arquata (Eurasian curlew) (Eukaryotes > Animals > Birds > other Neoaves)
The steps and any description are KEGG's general ones. This genome's genes are matched to them by orthology.
Only part of this genome's gene assignments is listed here.
Class: Metabolism > Glycan biosynthesis and metabolism

[Genes]
  MAN2C1 (141469817): alpha-mannosidase [K01191; EC 3.2.1.24]
  MANBA (141464583): beta-mannosidase [K01192; EC 3.2.1.25]
  FUCA1 (141474186): alpha-L-fucosidase [K01206; EC 3.2.1.51]
  FUCA2 (141479186): alpha-L-fucosidase [K01206; EC 3.2.1.51]
  ENGASE (141472831): mannosyl-glycoprotein endo-beta-N-acetylglucosaminidase [K01227; EC 3.2.1.96]
  AGA (141469129): N4-(beta-N-acetylglucosaminyl)-L-asparaginase [K01444; EC 3.5.1.26]
  GLB1 (141466902): beta-galactosidase [K12309; EC 3.2.1.23]
  MAN2B1 (141478129): lysosomal alpha-mannosidase [K12311; EC 3.2.1.24]
  MAN2B2 (141464681): epididymis-specific alpha-mannosidase [K12312; EC 3.2.1.24]
  NEU4 (141468540): sialidase-2/3/4 [K12357; EC 3.2.1.18]
  NEU2 (141468650): sialidase-2/3/4 [K12357; EC 3.2.1.18]
  141471898: hexosaminidase [K14459; EC 3.2.1.52]
  HEXD (141472871): hexosaminidase [K14459; EC 3.2.1.52]
  GBA2 (141477201): non-lysosomal glucosylceramidase [K17108; EC 3.2.1.45]
